Organism: Brachypodium distachyon
Source: MapMan bin assignment (PLAZA 5.0)

Genes assigned to this bin (1):
- LOC100835449 (thymidine kinase)

MapMan bin: Nucleotide metabolism > deoxynucleotides > salvage pathway > thymidine kinase (TK1)
Identifier: 6.3.2.1
Parent bin: Nucleotide metabolism > deoxynucleotides > salvage pathway
